Target: FAM153A
Organism: Homo sapiens
Evidence: text mining, prediction, high-throughput screens or automatic expansion of pathway diagrams; not curated as such by hand
Identifier: Q9UHL3
Protein name: Protein FAM153A

Text-mined or predicted regulation:
Transcription factors without a cited paper, each regulates transcription of FAM153A: EGR1, FOS, FOXA1 [PAZAR, DoRothEA confidence D]; GATA3 [HOCOMOCO, PAZAR, DoRothEA confidence C]